Organism: Chimaeribacter californicus. Proteins placed by automatic annotation (unreviewed entries).

Sub-pathway: L-valine from pyruvate
Step 1 of 4: acetolactate synthase (EC 2.2.1.6). Genes: CYR55_15210 (A0A2N5E1D5), CYR55_03785 (A0A2N5EEU4), CYR55_03780 (A0A2N5EFD7)
  2 pyruvate + H(+) = (2S)-2-acetolactate + CO2 [RHEA:25249]
Step 2 of 4: ketol-acid reductoisomerase (NADP(+)) (EC 1.1.1.86); ketol-acid reductoisomerase [NAD(P)(+)] (EC 1.1.1.383). Genes: ilvC (CYR55_15240, A0A2N5E1D9)
  (2R)-2,3-dihydroxy-3-methylbutanoate + NADP(+) = (2S)-2-acetolactate + NADPH + H(+) [RHEA:22068]
  (2R,3R)-2,3-dihydroxy-3-methylpentanoate + NADP(+) = (S)-2-ethyl-2-hydroxy-3-oxobutanoate + NADPH + H(+) [RHEA:13493]
Step 3 of 4: dihydroxy-acid dehydratase (EC 4.2.1.9). Genes: ilvD (CYR55_15225, A0A2N5E1E6)
  (2R)-2,3-dihydroxy-3-methylbutanoate = 3-methyl-2-oxobutanoate + H2O [RHEA:24809]
  (2R,3R)-2,3-dihydroxy-3-methylpentanoate = (S)-3-methyl-2-oxopentanoate + H2O [RHEA:27694]
Step 3 of 4: dihydroxy-acid dehydratase (EC 4.2.1.9). Genes: ilvD (CYR55_14775, A0A2N5E251)
  (2R,3R)-2,3-dihydroxy-3-methylpentanoate = (S)-3-methyl-2-oxopentanoate + H2O [RHEA:27694]
  (2R)-2,3-dihydroxy-3-methylbutanoate = 3-methyl-2-oxobutanoate + H2O [RHEA:24809]
Step 4 of 4: branched-chain-amino-acid transaminase (EC 2.6.1.42). Genes: ilvE (CYR55_15220, A0A2N5E1D8)
  L-leucine + 2-oxoglutarate = 4-methyl-2-oxopentanoate + L-glutamate [RHEA:18321]
  L-valine + 2-oxoglutarate = 3-methyl-2-oxobutanoate + L-glutamate [RHEA:24813]
  L-isoleucine + 2-oxoglutarate = (S)-3-methyl-2-oxopentanoate + L-glutamate [RHEA:24801]

Pathway: L-valine biosynthesis (amino-acid biosynthesis) in Chimaeribacter californicus.
